A KEGG organism pathway
Organism: Elaeis guineensis (African oil palm) (Eukaryotes > Plants > Monocots > Palm family)
Genes are placed on KEGG's reference pathway by orthology. The organism may not use every step.

## Reaction sequence 1
1. D-Fructose 6-phosphate => D-Glucosamine 6-phosphate. L-Glutamine + D-Fructose 6-phosphate <=> L-Glutamate + D-Glucosamine 6-phosphate (R00768, EC 2.6.1.16). Catalysed by glutamine---fructose-6-phosphate transaminase (isomerizing): 105032072, 105045513.
2. D-Glucosamine 6-phosphate => N-Acetyl-D-glucosamine 6-phosphate. Acetyl-CoA + D-Glucosamine 6-phosphate <=> CoA + N-Acetyl-D-glucosamine 6-phosphate (R02058, EC 2.3.1.4). Catalysed by glucosamine-phosphate N-acetyltransferase: 105050230.
3. N-Acetyl-D-glucosamine 6-phosphate <=> N-Acetyl-alpha-D-glucosamine 1-phosphate (R08193, EC 5.4.2.3). Catalysed by phosphoacetylglucosamine mutase: 105037237.
4. N-Acetyl-alpha-D-glucosamine 1-phosphate => UDP-N-acetyl-alpha-D-glucosamine. UTP + N-Acetyl-alpha-D-glucosamine 1-phosphate <=> Diphosphate + UDP-N-acetyl-alpha-D-glucosamine (R00416, EC 2.7.7.23). Catalysed by UDP-N-acetylglucosamine/UDP-N-acetylgalactosamine diphosphorylase: 105039687, 105059886.

## Reaction sequence 2
1. alpha-D-Glucose => alpha-D-Glucose 6-phosphate. ATP + alpha-D-Glucose <=> ADP + alpha-D-Glucose 6-phosphate (R01786, EC 2.7.1.1). Catalysed by hexokinase: 105040386, 105040520, 105044145, 105045358, 105047281, 105057669, 105060091, 140857098.
2. alpha-D-Glucose 6-phosphate <=> D-Glucose 1-phosphate. D-Glucose 1-phosphate <=> alpha-D-Glucose 6-phosphate (R00959, EC 5.4.2.2). Catalysed by phosphoglucomutase: 105042097, 105048493, 105054280.
3. D-Glucose 1-phosphate <=> UDP-glucose. UTP + D-Glucose 1-phosphate <=> Diphosphate + UDP-glucose (R00289, EC 2.7.7.64, 2.7.7.9). Catalysed by UTP--glucose-1-phosphate uridylyltransferase: 105055260; UDP-sugar pyrophosphorylase: 105049301.

## Reaction sequence 3
1. UDP-glucose => UDP-glucuronate. UDP-glucose + H2O + 2 NAD+ <=> UDP-glucuronate + 2 NADH + 2 H+ (R00286, EC 1.1.1.22). Catalysed by UDPglucose 6-dehydrogenase: 105046638, 105055983, 105058063, 105058153, 140853413.
2. UDP-glucuronate => UDP-D-xylose. UDP-glucuronate <=> UDP-D-xylose + CO2 (R01384, EC 4.1.1.35). Catalysed by UDP-glucuronate decarboxylase: 105033832, 105044444, 105045186, 105045703, 105045748, 105052525, 105056964, 105057005, 105057468; UDP-apiose/xylose synthase: 105035296, 105036181.
3. UDP-D-xylose <=> UDP-L-arabinose. UDP-L-arabinose <=> UDP-D-xylose (R01473, EC 5.1.3.5). Catalysed by UDP-arabinose 4-epimerase: 105033866, 105049059, 105059828.

## Reaction sequence 4
1. D-Mannose => D-Mannose 6-phosphate. ATP + D-Mannose <=> ADP + D-Mannose 6-phosphate (R01326, EC 2.7.1.1). Catalysed by hexokinase: 105040386, 105040520, 105044145, 105045358, 105047281, 105057669, 105060091, 140857098.
2. D-Mannose 6-phosphate <=> D-Mannose 1-phosphate (R01818, EC 5.4.2.8). Catalysed by phosphomannomutase: 105054912.
3. D-Mannose 1-phosphate <=> GDP-mannose. GTP + D-Mannose 1-phosphate <=> Diphosphate + GDP-mannose (R00885, EC 2.7.7.13). Catalysed by mannose-1-phosphate guanylyltransferase: 105033234, 105046356, 105052174, 105056151, 105059585, 140851785.

## Reaction sequence 5
1. L-Arabinose => beta-L-Arabinose 1-phosphate. ATP + L-Arabinose <=> ADP + beta-L-Arabinose 1-phosphate (R01754, EC 2.7.1.46). Catalysed by L-arabinokinase: 105039348, 105049282, 105050888.
2. beta-L-Arabinose 1-phosphate <=> UDP-L-arabinose. UTP + beta-L-Arabinose 1-phosphate <=> Diphosphate + UDP-L-arabinose (R03077, EC 2.7.7.64). Catalysed by UDP-sugar pyrophosphorylase: 105049301.

## Reaction sequence 6
1. myo-Inositol => D-Glucuronate. myo-Inositol + Oxygen <=> D-Glucuronate + H2O (R01184, EC 1.13.99.1). Catalysed by inositol oxygenase: 105035923, 105040492, 105047303, 105047406, 105048015, 105057939, 140859089.
2. D-Glucuronate => D-Glucuronate 1-phosphate. ATP + D-Glucuronate <=> ADP + D-Glucuronate 1-phosphate (R01476, EC 2.7.1.43). Catalysed by glucuronokinase: 105045760.
3. D-Glucuronate 1-phosphate <=> UDP-glucuronate. UTP + D-Glucuronate 1-phosphate <=> Diphosphate + UDP-glucuronate (R01381, EC 2.7.7.64). Catalysed by UDP-sugar pyrophosphorylase: 105049301.

## Reaction sequence 7
1. L-Fucose => L-Fucose 1-phosphate. ATP + L-Fucose <=> ADP + L-Fucose 1-phosphate (R03161, EC 2.7.1.52). Catalysed by fucokinase / fucose-1-phosphate guanylyltransferase: 105043452.
2. L-Fucose 1-phosphate <=> GDP-L-fucose. GTP + L-Fucose 1-phosphate <=> Diphosphate + GDP-L-fucose (R01951, EC 2.7.7.30). Catalysed by fucokinase / fucose-1-phosphate guanylyltransferase: 105043452.

## Further reactions
N-Acetyl-alpha-D-galactosamine 1-phosphate <=> UDP-N-acetyl-D-galactosamine. UTP + N-Acetyl-alpha-D-galactosamine 1-phosphate <=> Diphosphate + UDP-N-acetyl-D-galactosamine (R10183, EC 2.7.7.83). Catalysed by UDP-N-acetylglucosamine/UDP-N-acetylgalactosamine diphosphorylase: 105039687, 105059886.
N-Acetyl-D-glucosamine => N-Acetyl-D-glucosamine 6-phosphate. ATP + N-Acetyl-D-glucosamine <=> ADP + N-Acetyl-D-glucosamine 6-phosphate (R01201, EC 2.7.1.59). Catalysed by N-acetylglucosamine kinase: 105034009, 105049091, 105059803.
D-Fructose 6-phosphate <=> D-Mannose 6-phosphate. D-Mannose 6-phosphate <=> D-Fructose 6-phosphate (R00772, EC 5.3.1.8). Catalysed by mannose-6-phosphate isomerase: 105041232, 105048424.
alpha-D-Galactose 1-phosphate <=> UDP-alpha-D-galactose. UDP-glucose + alpha-D-Galactose 1-phosphate <=> D-Glucose 1-phosphate + UDP-alpha-D-galactose (R00955, EC 2.7.7.12). Catalysed by UDPglucose--hexose-1-phosphate uridylyltransferase: 105058756.
UDP-glucuronate <=> UDP-D-galacturonate (R01385, EC 5.1.3.6). Catalysed by UDP-glucuronate 4-epimerase: 105032401, 105033187, 105035608, 105039562, 105050762.
UDP-glucose <=> UDP-alpha-D-galactose (R00291, EC 5.1.3.2). Catalysed by UDP-glucose 4-epimerase: 105042572, 105043430, 105047327, 105059313.
Chitin => N-Acetyl-D-glucosamine. Chitin + H2O <=> N-Acetyl-D-glucosamine + Chitin (R01206, EC 3.2.1.14). Catalysed by chitinase: 105034378, 105036169, 105036436, 105036993, 105037638, 105038621, 105038851, 105040367, 105042574, 105047535, 105047536, 105051464, 105051630, 105054850, 105060220, 105060320, 109504788, 140852933, 140857026, 140857028, 140858411, 140858412, 140858413, 140858414, 140858415; basic endochitinase B: 105059691, 109504740, 140850762.
D-Glucosamine => D-Glucosamine 6-phosphate. ATP + D-Glucosamine <=> ADP + D-Glucosamine 6-phosphate (R01961, EC 2.7.1.1). Catalysed by hexokinase: 105040386, 105040520, 105044145, 105045358, 105047281, 105057669, 105060091, 140857098.
Chitin => Chitobiose. Chitin + H2O <=> Chitobiose + Chitin (R02334, EC 3.2.1.14). Catalysed by chitinase: 105034378, 105036169, 105036436, 105036993, 105037638, 105038621, 105038851, 105040367, 105042574, 105047535, 105047536, 105051464, 105051630, 105054850, 105060220, 105060320, 109504788, 140852933, 140857026, 140857028, 140858411, 140858412, 140858413, 140858414, 140858415; basic endochitinase B: 105059691, 109504740, 140850762.
Chitobiose => N-Acetyl-D-glucosamine. Chitobiose + H2O <=> 2 N-Acetyl-D-glucosamine (R00022, EC 3.2.1.52). Catalysed by hexosaminidase: 105034893, 105055403, 105057049.
alpha-D-Glucose 6-phosphate <=> beta-D-Fructose 6-phosphate (R02740, EC 5.3.1.9). Catalysed by glucose-6-phosphate isomerase: 105058489, 105060694.
alpha-D-Glucose 6-phosphate <=> D-Fructose 6-phosphate (R13199, EC 5.3.1.9). Catalysed by glucose-6-phosphate isomerase: 105058489, 105060694.
D-Glucose 1-phosphate <=> ADP-glucose. ATP + D-Glucose 1-phosphate <=> Diphosphate + ADP-glucose (R00948, EC 2.7.7.27). Catalysed by glucose-1-phosphate adenylyltransferase: 105034020, 105035803, 105040139, 105047182, 105048507, 105050621, 105059958, 105060488, 140859770.
UDP-glucose => UDP-6-sulfoquinovose. UDP-glucose + Sulfite <=> UDP-6-sulfoquinovose + H2O (R05775, EC 3.13.1.1). Catalysed by UDP-sulfoquinovose synthase: 105034144.
UDP-glucuronate => UDP-apiose. UDP-glucuronate <=> UDP-apiose + CO2 (R01386). Catalysed by UDP-apiose/xylose synthase: 105035296, 105036181.
UDP-D-xylose => 1,4-beta-D-Xylan. UDP-D-xylose + 1,4-beta-D-Xylan <=> UDP + 1,4-beta-D-Xylan (R03928, EC 2.4.2.24). Catalysed by 1,4-beta-D-xylan synthase: 105052561.
1,4-beta-D-Xylan => D-Xylose. D-Xylose + 1,4-beta-D-Xylan <=> 1,4-beta-D-Xylan + H2O (R01433, EC 3.2.1.37). Catalysed by xylan 1,4-beta-xylosidase: 105040075, 105040076, 105056534.
UDP-L-arabinose <=> UDP-L-arabinofuranose (R09009, EC 5.4.99.30). Catalysed by reversibly glycosylated polypeptide / UDP-arabinopyranose mutase: 105046676, 105057156, 105058110, 109504749.
Arabinan => L-Arabinose. Arabinan + H2O <=> Arabinan + L-Arabinose (R01762, EC 3.2.1.55). Catalysed by alpha-L-arabinofuranosidase: 105032074, 105045517.
GDP-mannose <=> GDP-L-galactose (R00889, EC 5.1.3.18). Catalysed by GDP-D-mannose 3', 5'-epimerase: 105046574, 105053413, 105055709, 140851973.
GDP-mannose <=> GDP-L-gulose (R07672, EC 5.1.3.18). Catalysed by GDP-D-mannose 3', 5'-epimerase: 105046574, 105053413, 105055709, 140851973.
alpha-D-Galactose 1-phosphate <=> UDP-alpha-D-galactose. UTP + alpha-D-Galactose 1-phosphate <=> Diphosphate + UDP-alpha-D-galactose (R00502, EC 2.7.7.64). Catalysed by UDP-sugar pyrophosphorylase: 105049301.
1-Phospho-alpha-D-galacturonate => D-Galacturonate. ATP + D-Galacturonate <=> ADP + 1-Phospho-alpha-D-galacturonate (R01980, EC 2.7.1.44). Catalysed by galacturonokinase: 105039344.
UDP-D-galacturonate => Pectin. n UDP-D-galacturonate <=> n UDP + Pectin (R05191, EC 2.4.1.43). Catalysed by alpha-1,4-galacturonosyltransferase: 105035085, 105036578, 105038864, 105042659, 105042660, 105043225, 105044885, 105046054, 105052351, 105052695, 105053426, 105054580, 105055222, 105056063, 105056575, 105058120, 105058323, 105060330, 105060491, 140850830.
D-Fructose => D-Fructose 6-phosphate. ATP + D-Fructose <=> ADP + D-Fructose 6-phosphate (R00760, EC 2.7.1.1, 2.7.1.4). Catalysed by hexokinase: 105040386, 105040520, 105044145, 105045358, 105047281, 105057669, 105060091, 140857098; fructokinase: 105034299, 105034592, 105043531, 105049809, 105051457, 105053244.
alpha-D-Xylose 1-phosphate <=> UDP-D-xylose. UTP + alpha-D-Xylose 1-phosphate <=> Diphosphate + UDP-D-xylose (R01471, EC 2.7.7.64). Catalysed by UDP-sugar pyrophosphorylase: 105049301.
N-Acetyl-D-galactosamine => N-Acetyl-alpha-D-galactosamine 1-phosphate. N-Acetyl-D-galactosamine + ATP <=> N-Acetyl-alpha-D-galactosamine 1-phosphate + ADP (R08967, EC 2.7.1.157). Catalysed by N-acetylgalactosamine kinase: 105039960.

## Compounds on the reference map, across all species
UDP-glucose; D-Glucose; UDP-N-acetyl-alpha-D-glucosamine; UDP-alpha-D-galactose; D-Fructose 6-phosphate; D-Fructose; GDP-mannose; D-Glucose 1-phosphate; CMP-N-acetylneuraminate; N-Acetyl-D-glucosamine; D-Mannose; UDP-glucuronate; D-Xylose; UDP-D-xylose; D-Glucuronate; UDP-N-acetyl-D-galactosamine; D-Arabinose; L-Arabinose; alpha-D-Glucose; N-Acetylneuraminate; D-Mannose 6-phosphate; GDP-L-fucose; D-Glucosamine; D-Galacturonate; D-Glucosamine 6-phosphate; N-Acetyl-D-glucosamine 6-phosphate; GDP-glucose; alpha-D-Galactose 1-phosphate; Chitin; ADP-glucose; CDP-glucose; UDP-D-galacturonate; D-Mannose 1-phosphate; N-Acetyl-D-mannosamine; alpha-D-Glucose 6-phosphate; Pectin; Chitosan; UDP-L-arabinose; GDP-D-mannuronate; alpha-D-Galactose; Ferricytochrome b5; Ferrocytochrome b5; L-Fucose; UDP-N-acetylmuramate; N-Acetyl-D-galactosamine; UDP-N-acetyl-D-mannosamine; CDP-4-dehydro-6-deoxy-D-glucose; GDP-4-dehydro-6-deoxy-D-mannose; UDP-apiose; Chitobiose; CDP-abequose; UDP-L-rhamnose; GDP-L-galactose; 1,4-beta-D-Xylan; Arabinan; N-Acetylmuramate; GDP-6-deoxy-D-talose; L-Fucose 1-phosphate; GDP-6-deoxy-D-mannose; N-Glycoloyl-neuraminate; CDP-3,6-dideoxy-D-glucose; CDP-3,6-dideoxy-D-mannose; CMP-N-glycoloylneuraminate; UDP-alpha-D-galactofuranose; beta-L-Arabinose 1-phosphate; 1-Phospho-alpha-D-galacturonate; UDP-4-dehydro-6-deoxy-D-glucose; N-Acetyl-D-mannosamine 6-phosphate; CDP-4-dehydro-3,6-dideoxy-D-glucose; N-Acetyl-alpha-D-glucosamine 1-phosphate; UDP-N-acetyl-2-amino-2-deoxy-D-glucuronate; UDP-2-acetamido-4-dehydro-2,6-dideoxyglucose; UDP-2-acetamido-4-amino-2,4,6-trideoxy-alpha-D-glucose; UDP-N-acetyl-3-(1-carboxyvinyl)-D-glucosamine; D-Glucuronate 1-phosphate; D-Glucosaminide; alpha-D-Glucosamine 1-phosphate; UDP-N-acetyl-D-mannosaminouronate; N-Acetylneuraminate 9-phosphate; D-Galactosamine 6-phosphate; UDP-6-sulfoquinovose; UDP-N-acetyl-D-galactosaminuronic acid; GDP-L-gulose; UDP-L-Ara4N; UDP-L-Ara4FN; UDP-L-Ara4O; Undecaprenyl phosphate alpha-L-Ara4FN; Undecaprenyl phosphate alpha-L-Ara4N; alpha-D-Arabinopyranose 1-phosphate; N-Acetylmuramic acid 6-phosphate; GDP-D-arabinopyranose; CDP-4-dehydro-3,6-dideoxy-D-glucose epimer; CDP-ascarylose; UDP-4-keto-rhamnose; N-Acetyl-alpha-D-galactosamine 1-phosphate; UDP-L-arabinofuranose; UDP-2,3-diacetamido-2,3-dideoxy-alpha-D-glucuronate; UDP-2,3-diacetamido-2,3-dideoxy-alpha-D-mannuronate; 1,6-Anhydro-N-acetyl-beta-muramate; UDP-2-acetamido-2,6-dideoxy-beta-L-arabino-hexos-4-ulose; UDP-4-amino-4,6-dideoxy-N-acetyl-beta-L-altrosamine; UDP-2,4-bis(acetamido)-2,4,6-trideoxy-beta-L-altropyranose; 2,4-Bis(acetamido)-2,4,6-trideoxy-beta-L-altropyranose; Pseudaminic acid; CMP-pseudaminic acid; UDP-N,N'-diacetylbacillosamine; UDP-2-acetamido-3-amino-2,3-dideoxy-alpha-D-glucuronate; UDP-2-acetamido-2-deoxy-alpha-D-ribo-hex-3-uluronate; N,N'-Diacetyllegionaminate; CMP-N,N'-diacetyllegionaminate; 2,4-Diacetamido-2,4,6-trideoxy-D-mannopyranose; GDP-4-amino-4,6-dideoxy-alpha-D-mannose; GDP-4-acetamido-4,6-dideoxy-alpha-D-mannose; 3-Deoxy-D-glycero-D-galacto-non-2-ulopyranosonate; N-Acetylmuramic acid alpha-1-phosphate; 3-Deoxy-D-glycero-D-galacto-non-2-ulopyranosonate 9-phosphate; CMP-3-deoxy-D-glycero-D-galacto-non-2-ulopyranosonate; alpha-D-Galactosamine 1-phosphate

Name of this pathway: Amino sugar and nucleotide sugar metabolism - Elaeis guineensis (African oil palm)
KEGG pathway egu00520
Class: Metabolism > Carbohydrate metabolism

## Modules complete in this genome
UDP-Glc biosynthesis, Glc => UDP-Glc (M00549)
UDP-GlcNAc biosynthesis, eukaryotes, Fru-6P => UDP-GlcNAc (M00892)
UDP-L-Ara biosynthesis, L-Ala => UDP-L-Ala (M00998)
UDP-Xyl/L-Ara biosynthesis, UDP-Glc => UDP-Xyl => UDP-L-Ala (M00997)
UDP-GlcA/GalA biosynthesis, UDP-Glc => UDP-GlcA => UDP-GalA (M00999)
UDP-GlcA biosynthesis, myo-inositol => GlcA => UDP-GlcA (M00994)
UDP-GlcNAc biosynthesis, GlcNAc => UDP-GlcNAc (M01003)
GDP-Man biosynthesis, Man => GDP-Man (M01015)
GDP-L-Fuc biosynthesis, L-Fuc => GDP-L-Fuc (M01001)
GDP-Man biosynthesis, Fru-6P => GDP-Man (M01000)

## Related pathways
Glycolysis / Gluconeogenesis; Pentose and glucuronate interconversions; Fructose and mannose metabolism; Galactose metabolism; Ascorbate and aldarate metabolism; Starch and sucrose metabolism; N-Glycan biosynthesis
